One subsystem of EMBL GEMs Microbulbifer variabilis ATCC 700307, a genome-scale metabolic model of Microbulbifer variabilis ATCC 700307: 9 reactions and 14 genes.
The model file names no subsystems; reactions are grouped by the subsystem or pathway that their identifiers have in BiGG, VMH, KEGG or MetaCyc, so a group may be only a fragment of its pathway.

- NADP+ + D-Serine <-> 2-Aminomalonate semialdehyde + H+ + NADPH in the cytosol. D-serine dehydrogenase, encoded by G367_RS0106570 or G367_RS0120270.
- NADP+ + L-Serine <-> 2-Aminomalonate semialdehyde + H+ + NADPH in the cytosol. L-serine dehydrogenase (EC 1.1.1.276), encoded by G367_RS0106570 or G367_RS0116935 or G367_RS0120270.
- 3-Phospho-D-glycerate + NAD+ -> 3-Phosphohydroxypyruvate + H+ + NADH in the cytosol. Phosphoglycerate dehydrogenase (EC 1.1.1.95), encoded by serA.
- 3-Phosphohydroxypyruvate + L-Glutamate -> 2-Oxoglutarate + O-Phospho-L-serine in the cytosol. Phosphoserine transaminase (EC 2.6.1.52), encoded by serC.
- H2O + O-Phospho-L-serine -> Phosphate + L-Serine in the cytosol. Phosphoserine phosphatase (L-serine) (EC 3.1.3.3), encoded by serB or yrfG or G367_RS0116505.
- L-Serine + 5,6,7,8-Tetrahydrofolate <-> Glycine + H2O + 5,10-Methylenetetrahydrofolate in the cytosol. Glycine hydroxymethyltransferase, reversible (EC 2.1.2.1), encoded by glyA.
- Acetyl-CoA + Glycine <-> L-2-Amino-3-oxobutanoate + CoA in the cytosol. Glycine C-acetyltransferase (EC 2.3.1.37), encoded by bioF or G367_RS0104025.
- L-Serine -> Ammonium + Pyruvate in the cytosol. L-serine deaminase (EC 4.3.1.19), encoded by G367_RS0110050 or G367_RS0110175.
- NAD+ + L-Threonine -> L-2-Amino-3-oxobutanoate + H+ + NADH in the cytosol. L-threonine dehydrogenase (EC 1.1.1.103), encoded by WP_020411814.1.

Subsystem: Glycine and Serine Metabolism